Calvin cycle in Gossypium australe

Class: Carbohydrate biosynthesis. Proteins placed by automatic annotation (unreviewed entries).

Member: phosphoribulokinase (EC 2.7.1.19). Genes: prk (EPI10_003153, A0A5B6UJJ4), prk (EPI10_027027, A0A5B6UW30)
  D-ribulose 5-phosphate + ATP = D-ribulose 1,5-bisphosphate + ADP + H(+) [RHEA:19365]
